One subsystem of EMBL GEMs Labrenzia alba CECT 5095, a genome-scale metabolic model of Labrenzia alba CECT 5095: 3 reactions and 4 genes.
The model file names no subsystems; reactions are grouped by the subsystem or pathway that their identifiers have in BiGG, VMH, KEGG or MetaCyc, so a group may be only a fragment of its pathway.

- ATP + Bicarbonate + Pyruvate → ADP + H+ + Oxaloacetate + Phosphate in the cytosol. Pyruvate carboxylase (EC 6.4.1.1), encoded by WP_055114959.1.
- Nicotinamide adenine dinucleotide + Dihydrolipoamide → H+ + Nicotinamide adenine dinucleotide - reduced + Lipoamide in the cytosol. Pyruvate dehydrogenase (dihydrolipoamide dehydrogenase) reversible (EC 1.8.1.4), encoded by WP_055119252.1 or WP_055120799.1.
- 2-Oxoglutarate + H+ + Lipoamide ⇌ CO2 + S Succinyldihydrolipoamide in the cytosol. Oxoglutarate dehydrogenase (lipoamide) (EC 1.2.4.2), encoded by ACO6TI_RS08560 [WP_055119242_1].

Subsystem: TCA cycle